One subsystem of AGORA2 Coprococcus sp HPP0074, a genome-scale metabolic model of Coprococcus sp HPP0074, version 2.01: 5 reactions and 9 genes.

reaction | equation | compartment | EC | gene rule | PMID
glutamate racemase | D-Glutamate <=> L-glutamate | cytosol | 5.1.1.3 | HMPREF1215_RS10265 | -
Glutamine Synthetase | ATP + L-glutamate + Ammonium => ADP + L-glutamine + proton + hydrogenphosphate | cytosol | 6.3.1.2 | (HMPREF1215_RS06660 or HMPREF1215_RS12115) or (HMPREF1215_RS06695 or HMPREF1215_RS08040) | -
glutaminase | L-glutamine + Water => L-glutamate + Ammonium | cytosol | 1.4.1.13, 1.4.7.1, 3.5.1.2, 3.5.1.38, 4.3.3.6, 6.3.4.2, 6.3.5.2, 6.3.5.4, 6.3.5.5 | HMPREF1215_RS08105 | -
glutamate dehydrogenase (NADP) | L-glutamate + Water + Nicotinamide adenine dinucleotide phosphate <=> 2-Oxoglutarate + proton + Nicotinamide adenine dinucleotide phosphate - reduced + Ammonium | cytosol | 1.4.1.4 | HMPREF1215_RS05820 | -
L-Glutamate:NADP+ oxidoreductase (transaminating) | 2 L-glutamate + Nicotinamide adenine dinucleotide phosphate <=> 2-Oxoglutarate + L-glutamine + proton + Nicotinamide adenine dinucleotide phosphate - reduced | cytosol | 1.4.1.13 | (HMPREF1215_RS04245 or HMPREF1215_RS06675) and unknown gene | -

Subsystem: Glutamate metabolism